MapMan bin: Phytohormone action > abscisic acid > perception and signalling > signal transducer (KEG)
Species: Aquilegia oxysepala
Database: MapMan bin assignment (PLAZA 5.0)
Identifier: 11.1.2.4
Parent bin: Phytohormone action > abscisic acid > perception and signalling

Genes assigned to this bin (1):
- Aqoxy1G00373
